Nitrate reduction (assimilation) in Rouxiella badensis

Class: Nitrogen metabolism. Proteins placed by automatic annotation (unreviewed entries).

Other members. Genes: BS640_11365 (A0A1X0WF55)
